Erythritol degradation in Devosia ginsengisoli

Class: Carbohydrate metabolism. Proteins placed by automatic annotation (unreviewed entries).

Member: L-erythrulose-1-phosphate isomerase (EC 5.3.1.33). Genes: tpiA (FPZ08_05210, A0A5B8LPC7)
  L-erythrulose 1-phosphate = D-erythrulose 4-phosphate [RHEA:49588]
